L-threonine biosynthesis in Geotrichum candidum

Class: Amino-acid biosynthesis. Proteins placed by automatic annotation (unreviewed entries).

Sub-pathway: L-threonine from L-aspartate
Step 2 of 5: aspartate-semialdehyde dehydrogenase (EC 1.2.1.11). Genes: BN980_GECA07s02991g (A0A0J9XBW1)
  L-aspartate 4-semialdehyde + phosphate + NADP(+) = 4-phospho-L-aspartate + NADPH + H(+) [RHEA:24284]
Step 3 of 5: homoserine dehydrogenase (EC 1.1.1.3). Genes: BN980_GECA19s00384g (A0A0J9XJF3)
  L-homoserine + NADP(+) = L-aspartate 4-semialdehyde + NADPH + H(+) [RHEA:15761]
Step 4 of 5: homoserine kinase (EC 2.7.1.39). Genes: BN980_GECA04s05939g (A0A0J9X8T6)
  L-homoserine + ATP = O-phospho-L-homoserine + ADP + H(+) [RHEA:13985]

Not placed at a step:
Other members. Genes: BN980_GECA02s08095g (A0A0J9X4Y8), BN980_GECA07s03706g (A0A0J9XA92)
